Amino Acid Metabolism in Scytonema hofmannii PCC 7110
Subsystem of EMBL GEMs Scytonema hofmannii PCC 7110, a genome-scale metabolic model of Scytonema hofmannii PCC 7110. It holds 6 reactions and 7 genes.
The model file names no subsystems; reactions are grouped by the subsystem or pathway that their identifiers have in BiGG, VMH, KEGG or MetaCyc, so a group may be only a fragment of its pathway.

1. Carboxyspermidine dehydrogenase (CSPMDDH), EC 1.5.1.43
   L-Aspartate 4-semialdehyde + H+ + Nicotinamide adenine dinucleotide phosphate - reduced + Putrescine => H2O + Nicotinamide adenine dinucleotide phosphate + Carboxyspermidine  (cytosol)
   Genes: WP_017745768.1

2. Carboxynorspermidine decarboxylase (CSPMDDC), EC 4.1.1.96
   H+ + Carboxyspermidine => CO2 + Spermidine  (cytosol)
   Genes: WP_017745769.1

3. Phenylacetate-CoA ligase (indoleacetate) (PACCOAL3)
   ATP + Coenzyme A + Indole 3 acetate => AMP + Diphosphate + S-2-(indol-3-yl)acetyl-CoA  (cytosol)
   Genes: WP_017748059.1

4. PUTA3, EC 1.2.1.88
   L-Glutamate 5-semialdehyde + H2O + Nicotinamide adenine dinucleotide => L-Glutamate + 2 H+ + Nicotinamide adenine dinucleotide - reduced  (cytosol)
   Genes: WP_017745982.1

5. Ornithine transacetylase (ORNTAC), EC 2.3.1.35
   N2-Acetyl-L-ornithine + L-Glutamate <=> N-Acetyl-L-glutamate + Ornithine  (cytosol)
   Genes: WP_017740046.1 or WP_017747131.1 or WP_017749301.1

6. Phosphoserine:homoserine phosphotransferase (STPT1)
   L-Homoserine + O-Phospho-L-serine => O-Phospho-L-homoserine + L-Serine  (cytosol)

Genes: WP_017745769.1, WP_017745768.1, WP_017740046.1, WP_017747131.1, WP_017749301.1, WP_017748059.1, WP_017745982.1